One subsystem of AGORA2 Erysipelatoclostridium ramosum ERR171271, a genome-scale metabolic model of Erysipelatoclostridium ramosum ERR171271, version 2.01: 4 reactions and 3 genes.

- Dimethylallyl diphosphate + Isopentenyl diphosphate => Geranyl diphosphate + Diphosphate in the cytosol. Dimethylallyltranstransferase (EC 2.5.1.1), encoded by unknown genes and ERR171271.contigs.RAST.CDS.999.
- Geranyl diphosphate + Isopentenyl diphosphate => Farnesyl diphosphate + Diphosphate in the cytosol. Geranyltranstransferase (EC 2.5.1.10), encoded by unknown genes and ERR171271.contigs.RAST.CDS.999.
- Farnesyl diphosphate + Isopentenyl diphosphate => 2-trans,6-trans,10-trans-geranylgeranyl diphosphate(3-) + Diphosphate in the cytosol. Farnesyltranstransferase (EC 2.5.1.29), encoded by ERR171271.contigs.RAST.CDS.3768.
- Farnesyl diphosphate + Isopentenyl diphosphate => Diphosphate + trans,trans,cis-Geranylgeranyl diphosphate in the cytosol. Farnesyltranstransferase (Trans, Trans, Cis-Geranylgeranyl Diphosphate-Generating) (EC 2.5.1.-), encoded by ERR171271.contigs.RAST.CDS.953.

Genes: ERR171271.contigs.RAST.CDS.999, ERR171271.contigs.RAST.CDS.3768, ERR171271.contigs.RAST.CDS.953

Subsystem: Cholesterol metabolism